A KEGG organism pathway
Organism: Geobacillus thermoleovorans KCTC 3570 (Prokaryotes > Bacteria > Bacilli > Geobacillus)
Genes are placed on KEGG's reference pathway by orthology. The organism may not use every step.

Genes
- GT3570_09035: alpha-mannosidase [K01191; EC 3.2.1.24]

This pathway is Other glycan degradation - Geobacillus thermoleovorans KCTC 3570.
KEGG pathway gtk00511
Class: Metabolism > Glycan biosynthesis and metabolism
